XMP biosynthesis via salvage pathway in Vagococcus humatus

Class: Purine metabolism. Proteins placed by automatic annotation (unreviewed entries).

Sub-pathway: XMP from xanthine
Step 1 of 1: xanthine phosphoribosyltransferase (EC 2.4.2.22). Genes: xpt (C7P63_04095, A0A429Z9A2)
  XMP + diphosphate = xanthine + 5-phospho-alpha-D-ribose 1-diphosphate [RHEA:10800]
